CYB5B
Organism: Homo sapiens

Predicted complexes listed under this subunit:
1. CYB5B, CELF3, CELF5 [hu.MAP3]
2. CYB5B, CELF3, CELF5, FUBP3 [hu.MAP3]